Pathway: Ubiquitin mediated proteolysis - Cornus florida (flowering dogwood)
KEGG pathway cflo04120
Organism: Cornus florida (flowering dogwood) (Eukaryotes > Plants > Eudicots > Dogwood family)
The steps and any description are KEGG's general ones. This genome's genes are matched to them by orthology.
Only part of this genome's gene assignments is listed here.
Class: Genetic Information Processing > Folding, sorting and degradation

[Genes]
- 132275876: SKP1-like protein 1B [K03094]
- 132285104: SKP1-like protein 1B [K03094]
- 132285605: SKP1-like protein 1A [K03094]
- 132300844: anaphase-promoting complex subunit 1 [K03348]
- 132294839: anaphase-promoting complex subunit 2 [K03349]
- 132307622: anaphase-promoting complex subunit 6 [K03353]
- 132275252: anaphase-promoting complex subunit 7 [K03354]
- 132266689: anaphase-promoting complex subunit 10 [K03357]
- 132268199: cell division cycle 20.2, cofactor of APC complex-like [K03363]
- 132277041: RING-box protein 1a-like [K03868; EC 2.3.2.32]
- 132307148: elongin-C [K03872]
- 132278187: elongin-B [K03873]
- 132287021: ubiquitin-conjugating enzyme E2 J2 [K04554; EC 2.3.2.23]
- 132283225: ubiquitin-conjugating enzyme (huntingtin interacting protein 2) [K04649; EC 2.3.2.23]
- 132306611: STIP1 homology and U-box containing protein 1 [K09561; EC 2.3.2.27]
- 132293372: E3 ubiquitin-protein ligase RZFP34-like [K10144; EC 2.3.2.27]
- 132312964: ubiquitin-protein ligase E3 B [K10588; EC 2.3.2.26]
- 132300774: E3 ubiquitin-protein ligase TRIP12 [K10590; EC 2.3.2.26]
- 132286051: ubiquitin conjugation factor E4 B [K10597; EC 2.3.2.27]
- 132312861: E3 ubiquitin-protein ligase synoviolin [K10601; EC 2.3.2.27]
- 132267041: E3 ubiquitin-protein ligase FANCL [K10606; EC 2.3.2.27]
- 132311596: cullin 4 [K10609]
- 132311896: DNA damage-binding protein 1 [K10610]
- 132275158: NEDD8-activating enzyme E1 [K10686; EC 6.2.1.64]
- 132299511: anaphase-promoting complex subunit 13 [K12456]
